Malonyl-CoA biosynthesis in Sphaerosporella brunnea

Class: Lipid metabolism. Proteins placed by automatic annotation (unreviewed entries).

Sub-pathway: malonyl-CoA from acetyl-CoA
Step 1 of 1: biotin carboxylase (EC 6.3.4.14); acetyl-CoA carboxylase (EC 6.4.1.2). Genes: FN846DRAFT_978948 (A0A5J5EDR5)
  N(6)-biotinyl-L-lysyl-[protein] + hydrogencarbonate + ATP = N(6)-carboxybiotinyl-L-lysyl-[protein] + ADP + phosphate + H(+) [RHEA:13501]
  hydrogencarbonate + acetyl-CoA + ATP = malonyl-CoA + ADP + phosphate + H(+) [RHEA:11308]
